MapMan bin: Chromatin organisation > post-translational histone modification > histone acetylation > NuA4 histone acetyltransferase complex > helicase component RVB
Species: Asparagus officinalis
Database: MapMan bin assignment (PLAZA 5.0)
Identifier: 12.3.1.1.4
Parent bin: Chromatin organisation > post-translational histone modification > histone acetylation > NuA4 histone acetyltransferase complex

Genes assigned to this bin (3):
- evm.TU.AsparagusV1_02.197.V1.1
- evm.TU.AsparagusV1_03.2358.V1.1
- evm.TU.AsparagusV1_08.3457.V1.1
